# RNA processing > organelle machinery > RNA modification > rRNA methylation > rRNA methyltransferase (CMAL)

Organism: Tripterygium wilfordii
Source: MapMan bin assignment (PLAZA 5.0)

Genes assigned to this bin (1):
- TWI31G0903

Identifier: 16.11.3.2.1
Parent bin: RNA processing > organelle machinery > RNA modification > rRNA methylation
